Target: SYNCRIP
Organism: Homo sapiens
Evidence: text mining, prediction, high-throughput screens or automatic expansion of pathway diagrams; not curated as such by hand
Identifier: O60506
Protein name: Heterogeneous nuclear ribonucleoprotein Q

Text-mined or predicted regulation:
- Transcription factors without a cited paper, each regulates transcription of SYNCRIP: ARID2, CREB3L1, CXXC4, E2F1, FOXP2, HBP1, HMGN3, IRF9, MXI1, RARA, SNAPC4, USF1, ZFX, ZHX2 [ReMap, DoRothEA confidence D]; CEBPA [HOCOMOCO, JASPAR, PAZAR, DoRothEA confidence C]; E2F4, ESR1, ETS1, FOXA1, HNF4A, MITF, TFAP2C, VDR, ZNF263 [PAZAR, DoRothEA confidence D]; EGR1 [PAZAR, ReMap, DoRothEA confidence B]; STAT1 [ARACNe-GTEx, PAZAR, DoRothEA confidence D]